Photosystem I in Bosea vaviloviae Vaf18

Genome GCF_001741865.1 (Alphaproteobacteria); 1 of 17 orthologous groups present.

- Ycf37, Photosystem I assembly protein Ycf37, contains TPR repeats (COG5714): BHK69_RS03420 (WP_083269096.1, 630 aa)
Not found in this genome: PsaA (COG5701), PsaB (COG5702), PsaC (COG5703), PsaD (COG5704), PsaE (COG5705), PsaF (COG5706), PsaI (COG5707), PsaJ (COG5708), PsaK (COG5709), PsaL (COG5710), PsaM (COG5711), Ycf4 (COG5712), Ycf3 (COG5713), Ycf33 (COG5715), LHCA5 (COG5743), PsaX (COG5745)
